# Or4c15b
Organism: Rattus norvegicus (translated from human by orthology)
Identifier: A0A8I6B398

Regulation collected from pathway and interaction resources:
- E2f4 regulates transcription of Or4c15b [HTRIdb; PMID 17531812]